# Pyrimidine metabolism - Halocella sp. SP3-1
KEGG pathway hals00240
Organism: Halocella sp. SP3-1 (Prokaryotes > Bacteria > Clostridia > Halocella)
The steps and any description are KEGG's general ones. This genome's genes are matched to them by orthology.
Class: Metabolism > Nucleotide metabolism

[De novo pyrimidine biosynthesis, glutamine (+ PRPP) => UMP (module M00051, partly present)]
1. L-Glutamine => Carbamoyl phosphate. 2 ATP + L-Glutamine + HCO3- + H2O <=> 2 ADP + Orthophosphate + L-Glutamate + Carbamoyl phosphate (R00575, EC 6.3.5.5). Catalysed by carbamoyl-phosphate synthase large subunit: D7D81_05155, D7D81_10460, D7D81_14920; carbamoyl-phosphate synthase small subunit: D7D81_10455, D7D81_14915.
2. Carbamoyl phosphate => N-Carbamoyl-L-aspartate. Carbamoyl phosphate + L-Aspartate <=> Orthophosphate + N-Carbamoyl-L-aspartate (R01397, EC 2.1.3.2). Catalysed by aspartate carbamoyltransferase catalytic subunit: D7D81_13350.
3. N-Carbamoyl-L-aspartate <=> (S)-Dihydroorotate. (S)-Dihydroorotate + H2O <=> N-Carbamoyl-L-aspartate (R01993, EC 3.5.2.3). Catalysed by dihydroorotase: D7D81_13345.
4. (S)-Dihydroorotate <=> Orotate. (S)-Dihydroorotate + NAD+ <=> Orotate + H+ + NADH (R01869, EC 1.3.1.14). Catalysed by dihydroorotate dehydrogenase electron transfer subunit: D7D81_13340; dihydroorotate dehydrogenase (NAD+) catalytic subunit: D7D81_13335.
5. Orotate + 5-Phospho-alpha-D-ribose 1-diphosphate <=> Orotidine 5'-phosphate. Orotidine 5'-phosphate + Diphosphate <=> Orotate + 5-Phospho-alpha-D-ribose 1-diphosphate (R01870, EC 2.4.2.10). Catalysed by orotate phosphoribosyltransferase: D7D81_13860.
6. Orotidine 5'-phosphate => UMP. Orotidine 5'-phosphate <=> UMP + CO2 (R00965, EC 4.1.1.23). Catalysed by orotidine-5'-phosphate decarboxylase: D7D81_13865.

[Pyrimidine deoxyribonucleotide biosynthesis, UDP => dTTP (module M00938, partly present)]
1. UDP => dUDP. dUDP + Thioredoxin disulfide + H2O <=> Thioredoxin + UDP (R02018, EC 1.17.4.1). Catalysed by ribonucleoside-diphosphate reductase alpha chain: D7D81_00980.
2. dUDP <=> dUTP. Reaction R02331. No gene is listed for this step.
3. dUTP => dUMP. dUTP + H2O <=> dUMP + Diphosphate (R02100, EC 3.6.1.23). Catalysed by dUTP diphosphatase: D7D81_13545.
4. dUMP => dTMP. 5,10-Methylenetetrahydrofolate + dUMP + NADPH + H+ <=> Tetrahydrofolate + dTMP + NADP+ (R06613, EC 2.1.1.148). Catalysed by thymidylate synthase (FAD): thyX (D7D81_19270).
5. dTMP => dTDP. ATP + dTMP <=> ADP + dTDP (R02094, EC 2.7.4.9). Catalysed by dTMP kinase: D7D81_03320.
6. dTDP <=> dTTP. Reaction R02093. No gene is listed for this step.

[Pyrimidine ribonucleotide biosynthesis, UMP => UDP/UTP,CDP/CTP (module M00052, partly present)]
1. UMP <=> UDP. ATP + UMP <=> ADP + UDP (R00158, EC 2.7.4.22). Catalysed by uridylate kinase: D7D81_13690.
2. UDP <=> UTP. Reaction R00156. No gene is listed for this step.
3. UTP => CTP. ATP + UTP + Ammonia <=> ADP + Orthophosphate + CTP (R00571, EC 6.3.4.2). Catalysed by CTP synthase: D7D81_04480. Alternatively: ATP + UTP + L-Glutamine + H2O <=> ADP + Orthophosphate + CTP + L-Glutamate (R00573, EC 6.3.4.2). Catalysed by CTP synthase: D7D81_04480.
4. CTP <=> CDP. Reaction R00570. No gene is listed for this step.

[Further reactions]
  Uracil <=> 5,6-Dihydrouracil. 5,6-Dihydrouracil + NAD+ <=> Uracil + NADH + H+ (R00977, EC 1.3.1.1). Catalysed by dihydropyrimidine dehydrogenase (NAD+) subunit PreA: preA (D7D81_09710).
  5,6-Dihydrouracil <=> 3-Ureidopropionate. 5,6-Dihydrouracil + H2O <=> 3-Ureidopropionate (R02269, EC 3.5.2.2). Catalysed by dihydropyrimidinase: hydA (D7D81_09700).
  Thymine <=> (R)-5,6-Dihydrothymine. (R)-5,6-Dihydrothymine + NAD+ <=> Thymine + NADH + H+ (R11026, EC 1.3.1.1). Catalysed by dihydropyrimidine dehydrogenase (NAD+) subunit PreA: preA.
  (R)-5,6-Dihydrothymine <=> (R)-3-Ureidoisobutyrate. (R)-5,6-Dihydrothymine + H2O <=> (R)-3-Ureidoisobutyrate (R03055, EC 3.5.2.2). Catalysed by dihydropyrimidinase: hydA.
  Uracil => UMP. UMP + Diphosphate <=> Uracil + 5-Phospho-alpha-D-ribose 1-diphosphate (R00966, EC 2.4.2.9). Catalysed by uracil phosphoribosyltransferase: D7D81_04670; pyrimidine operon attenuation protein / uracil phosphoribosyltransferase: pyrR (D7D81_11650).
  UMP => Uridine. UMP + H2O <=> Uridine + Orthophosphate (R00963, EC 3.1.3.5). Catalysed by 5'/3'-nucleotidase: surE (D7D81_13285); 2',3'-cyclic-nucleotide 2'-phosphodiesterase / 3'-nucleotidase / 5'-nucleotidase: D7D81_03115; 5'-nucleotidase / UDP-sugar diphosphatase: D7D81_05835.
  Uridine => UMP. ATP + Uridine <=> ADP + UMP (R00964, EC 2.7.1.48). Catalysed by uridine kinase: D7D81_12640.
  Uridine => UMP. UTP + Uridine <=> UDP + UMP (R00967). Catalysed by uridine kinase: D7D81_12640.
  Uridine => UMP. GTP + Uridine <=> GDP + UMP (R00968, EC 2.7.1.48). Catalysed by uridine kinase: D7D81_12640.
  Uridine => UMP. ITP + Uridine <=> IDP + UMP (R00970). Catalysed by uridine kinase: D7D81_12640.
  Uridine <=> Uracil. Uridine + Orthophosphate <=> Uracil + alpha-D-Ribose 1-phosphate (R01876, EC 2.4.2.2, 2.4.2.3). Catalysed by pyrimidine-nucleoside phosphorylase: D7D81_14055; uridine phosphorylase: D7D81_02145, D7D81_18025.
  Uridine => UMP. dGTP + Uridine <=> dGDP + UMP (R01880). Catalysed by uridine kinase: D7D81_12640.
  Uridine => UMP. dTTP + Uridine <=> dTDP + UMP (R02097). Catalysed by uridine kinase: D7D81_12640.
  Uridine => UMP. dCTP + Uridine <=> dCDP + UMP (R02327). Catalysed by uridine kinase: D7D81_12640.
  Uridine => UMP. dUTP + Uridine <=> dUDP + UMP (R02332). Catalysed by uridine kinase: D7D81_12640.
  dUMP => dUDP. ATP + dUMP <=> ADP + dUDP (R02098, EC 2.7.4.9). Catalysed by dTMP kinase: D7D81_03320.
  dUMP => Deoxyuridine. dUMP + H2O <=> Deoxyuridine + Orthophosphate (R02102, EC 3.1.3.5). Catalysed by 5'/3'-nucleotidase: surE; 2',3'-cyclic-nucleotide 2'-phosphodiesterase / 3'-nucleotidase / 5'-nucleotidase: D7D81_03115; 5'-nucleotidase / UDP-sugar diphosphatase: D7D81_05835.
  Deoxyuridine <=> Uracil. Deoxyuridine + Orthophosphate <=> Uracil + 2-Deoxy-D-ribose 1-phosphate (R02484, EC 2.4.2.2, 2.4.2.3). Catalysed by pyrimidine-nucleoside phosphorylase: D7D81_14055; uridine phosphorylase: D7D81_02145, D7D81_18025.
  dTMP => Thymidine. dTMP + H2O <=> Thymidine + Orthophosphate (R01569, EC 3.1.3.5). Catalysed by 5'/3'-nucleotidase: surE; 2',3'-cyclic-nucleotide 2'-phosphodiesterase / 3'-nucleotidase / 5'-nucleotidase: D7D81_03115; 5'-nucleotidase / UDP-sugar diphosphatase: D7D81_05835.
  Thymidine <=> Thymine + 2-Deoxy-D-ribose 1-phosphate. Thymidine + Orthophosphate <=> Thymine + 2-Deoxy-D-ribose 1-phosphate (R01570, EC 2.4.2.2). Catalysed by pyrimidine-nucleoside phosphorylase: D7D81_14055.
  dTTP => dTMP. dTTP + H2O <=> dTMP + Diphosphate (R11323, EC 3.6.1.-). Catalysed by nucleoside triphosphate pyrophosphatase: D7D81_06675.
  UTP => UMP. UTP + H2O <=> UMP + Diphosphate (R00662, EC 3.6.1.-). Catalysed by nucleoside triphosphate pyrophosphatase: D7D81_06675.
  UTP => dUTP. UTP + Formate <=> dUTP + CO2 + H2O (R11635, EC 1.1.98.6). Catalysed by ribonucleoside-triphosphate reductase (formate): D7D81_12770.
  CTP => CMP. CTP + H2O <=> CMP + Diphosphate (R00515, EC 3.6.1.-). Catalysed by nucleoside triphosphate pyrophosphatase: D7D81_06675.
  Cytosine <=> Cytidine. Cytidine + Orthophosphate <=> Cytosine + alpha-D-Ribose 1-phosphate (R02296, EC 2.4.2.2). Catalysed by pyrimidine-nucleoside phosphorylase: D7D81_14055.
  Cytidine => CMP. ATP + Cytidine <=> ADP + CMP (R00513, EC 2.7.1.213, 2.7.1.48). Catalysed by uridine kinase: D7D81_12640; nucleoside kinase: D7D81_02150.
  CMP => Cytidine. CMP + H2O <=> Cytidine + Orthophosphate (R00511, EC 3.1.3.5). Catalysed by 5'/3'-nucleotidase: surE; 2',3'-cyclic-nucleotide 2'-phosphodiesterase / 3'-nucleotidase / 5'-nucleotidase: D7D81_03115; 5'-nucleotidase / UDP-sugar diphosphatase: D7D81_05835.
  Cytidine => CMP. UTP + Cytidine <=> UDP + CMP (R00516). Catalysed by uridine kinase: D7D81_12640.
  CMP <=> CDP. ATP + CMP <=> ADP + CDP (R00512, EC 2.7.4.25). Catalysed by CMP/dCMP kinase: D7D81_12490.
  CDP => dCDP. dCDP + Thioredoxin disulfide + H2O <=> Thioredoxin + CDP (R02024, EC 1.17.4.1). Catalysed by ribonucleoside-diphosphate reductase alpha chain: D7D81_00980.
  dCMP => dUMP. dCMP + H2O <=> dUMP + Ammonia (R01663, EC 3.5.4.12). Catalysed by dCMP deaminase: D7D81_15415.
  dCMP => Deoxycytidine. dCMP + H2O <=> Deoxycytidine + Orthophosphate (R01664, EC 3.1.3.5). Catalysed by 5'/3'-nucleotidase: surE; 2',3'-cyclic-nucleotide 2'-phosphodiesterase / 3'-nucleotidase / 5'-nucleotidase: D7D81_03115; 5'-nucleotidase / UDP-sugar diphosphatase: D7D81_05835.
  dCMP <=> dCDP. ATP + dCMP <=> ADP + dCDP (R01665, EC 2.7.4.25). Catalysed by CMP/dCMP kinase: D7D81_12490.
  Deoxycytidine => Deoxyuridine. Deoxycytidine + H2O <=> Deoxyuridine + Ammonia (R02485, EC 3.5.4.5). Catalysed by cytidine deaminase: cdd (D7D81_15370).
  dCTP => dUTP. dCTP + H2O <=> dUTP + Ammonia (R02325, EC 3.5.4.13). Catalysed by dCTP deaminase: dcd (D7D81_17005), dcd (D7D81_18925).
  Cytidine => CMP. GTP + Cytidine <=> GDP + CMP (R00517, EC 2.7.1.48). Catalysed by uridine kinase: D7D81_12640.
  Cytidine => CMP. dATP + Cytidine <=> dADP + CMP (R01548). Catalysed by uridine kinase: D7D81_12640.
  Cytidine => Uridine. Cytidine + H2O <=> Uridine + Ammonia (R01878, EC 3.5.4.5). Catalysed by cytidine deaminase: cdd.
  Cytidine => CMP. dGTP + Cytidine <=> dGDP + CMP (R02091). Catalysed by uridine kinase: D7D81_12640.
  Cytidine => CMP. dCTP + Cytidine <=> dCDP + CMP (R02371). Catalysed by uridine kinase: D7D81_12640.
  Cytidine => CMP. dUTP + Cytidine <=> dUDP + CMP (R02372). Catalysed by uridine kinase: D7D81_12640.
  CTP => dCTP. CTP + Formate <=> dCTP + CO2 + H2O (R11636, EC 1.1.98.6). Catalysed by ribonucleoside-triphosphate reductase (formate): D7D81_12770.
  2',3'-Cyclic UMP => 3'-UMP. 2',3'-Cyclic UMP + H2O <=> 3'-UMP (R03538, EC 3.1.4.16). Catalysed by 2',3'-cyclic-nucleotide 2'-phosphodiesterase / 3'-nucleotidase / 5'-nucleotidase: D7D81_03115; 2',3'-cyclic-nucleotide 2'-phosphodiesterase: D7D81_13190.
  3'-UMP => Uridine. 3'-UMP + H2O <=> Uridine + Orthophosphate (R01877, EC 3.1.3.6). Catalysed by 5'/3'-nucleotidase: surE; 2',3'-cyclic-nucleotide 2'-phosphodiesterase / 3'-nucleotidase / 5'-nucleotidase: D7D81_03115.
  2',3'-Cyclic CMP => 3'-CMP. 2',3'-Cyclic CMP + H2O <=> 3'-CMP (R03929, EC 3.1.4.16). Catalysed by 2',3'-cyclic-nucleotide 2'-phosphodiesterase / 3'-nucleotidase / 5'-nucleotidase: D7D81_03115; 2',3'-cyclic-nucleotide 2'-phosphodiesterase: D7D81_13190.
  3'-CMP => Cytidine. 3'-CMP + H2O <=> Cytidine + Orthophosphate (R02370, EC 3.1.3.6). Catalysed by 5'/3'-nucleotidase: surE; 2',3'-cyclic-nucleotide 2'-phosphodiesterase / 3'-nucleotidase / 5'-nucleotidase: D7D81_03115.
